A KEGG organism pathway
Organism: Eremothecium gossypii (Eukaryotes > Fungi > Ascomycetes > Saccharomycetes)
Genes are placed on KEGG's reference pathway by orthology. The organism may not use every step.

## Reactions
Ammonia => L-Glutamine. ATP + L-Glutamate + Ammonia <=> ADP + Orthophosphate + L-Glutamine (R00253, EC 6.3.1.2). Catalysed by glutamine synthetase: AGOS_ACR182C.
L-Glutamate <=> Ammonia. L-Glutamate + NAD+ + H2O <=> 2-Oxoglutarate + Ammonia + NADH + H+ (R00243, EC 1.4.1.2). Catalysed by glutamate dehydrogenase: AGOS_AGL040C.
L-Glutamine => L-Glutamate. 2 L-Glutamate + NAD+ <=> L-Glutamine + 2-Oxoglutarate + NADH + H+ (R00093, EC 1.4.1.14). Catalysed by glutamate synthase (NADH): AGOS_ADR290W.
CO2 => HCO3-. HCO3- + H+ <=> CO2 + H2O (R10092, EC 4.2.1.1). Catalysed by carbonic anhydrase: AGOS_ADL226C.

Name of this pathway: Nitrogen metabolism - Eremothecium gossypii
KEGG pathway ago00910
Class: Metabolism > Energy metabolism
